# Citrate cycle (TCA cycle) - Crossiella sp. CA-258035
KEGG pathway cros00020
Organism: Crossiella sp. CA-258035 (Prokaryotes > Bacteria > Actinomycetota > Crossiella)
The steps and any description are KEGG's general ones. This genome's genes are matched to them by orthology.
Class: Metabolism > Carbohydrate metabolism

The citrate cycle (TCA cycle, Krebs cycle) is an important aerobic pathway for the final steps of the oxidation of carbohydrates and fatty acids. The cycle starts with acetyl-CoA, the activated form of acetate, derived from glycolysis and pyruvate oxidation for carbohydrates and from beta oxidation of fatty acids. The two-carbon acetyl group in acetyl-CoA is transferred to the four-carbon compound of oxaloacetate to form the six-carbon compound of citrate. In a series of reactions two carbons in citrate are oxidized to CO2 and the reaction pathway supplies NADH for use in the oxidative phosphorylation and other metabolic processes. The pathway also supplies important precursor metabolites including 2-oxoglutarate. At the end of the cycle the remaining four-carbon part is transformed back to oxaloacetate. According to the genome sequence data, many organisms seem to lack genes for the full cycle, but contain genes for specific segments.

Citrate cycle (TCA cycle, Krebs cycle) (module M00009, complete in this genome):
1. Acetyl-CoA + Oxaloacetate <=> Citrate. Citrate + CoA <=> Acetyl-CoA + H2O + Oxaloacetate (R00351, EC 2.3.3.1). Catalysed by citrate synthase: N8J89_02845, N8J89_02915.
2. Citrate <=> Isocitrate. Citrate <=> cis-Aconitate + H2O (R01325, EC 4.2.1.3). Catalysed by aconitate hydratase: acnA (N8J89_13785). Then: Isocitrate <=> cis-Aconitate + H2O (R01900, EC 4.2.1.3). Catalysed by aconitate hydratase: acnA. Alternatively: Citrate <=> Isocitrate (R01324, EC 4.2.1.3). Catalysed by aconitate hydratase: acnA.
3. Isocitrate => 2-Oxoglutarate. Isocitrate + NADP+ <=> Oxalosuccinate + NADPH + H+ (R01899, EC 1.1.1.42). Catalysed by isocitrate dehydrogenase: N8J89_03565. Then: Oxalosuccinate <=> 2-Oxoglutarate + CO2 (R00268, EC 1.1.1.42). Catalysed by isocitrate dehydrogenase: N8J89_03565. Alternatively: Isocitrate + NADP+ <=> 2-Oxoglutarate + CO2 + NADPH + H+ (R00267, EC 1.1.1.42). Catalysed by isocitrate dehydrogenase: N8J89_03565.
4. 2-Oxoglutarate + Enzyme N6-(lipoyl)lysine => [Dihydrolipoyllysine-residue succinyltransferase] S-succinyldihydrolipoyllysine. 2-Oxoglutarate + Thiamin diphosphate <=> 3-Carboxy-1-hydroxypropyl-ThPP + CO2 (R00621, EC 1.2.4.2). Catalysed by multifunctional 2-oxoglutarate metabolism enzyme: N8J89_05200. Then: 3-Carboxy-1-hydroxypropyl-ThPP + Enzyme N6-(lipoyl)lysine <=> [Dihydrolipoyllysine-residue succinyltransferase] S-succinyldihydrolipoyllysine + Thiamin diphosphate (R03316, EC 1.2.4.2). Catalysed by multifunctional 2-oxoglutarate metabolism enzyme: N8J89_05200. Alternatively: 2-Oxoglutarate + Enzyme N6-(lipoyl)lysine <=> [Dihydrolipoyllysine-residue succinyltransferase] S-succinyldihydrolipoyllysine + CO2 (R01700, EC 1.2.4.2). Catalysed by multifunctional 2-oxoglutarate metabolism enzyme: N8J89_05200.
5. [Dihydrolipoyllysine-residue succinyltransferase] S-succinyldihydrolipoyllysine <=> Succinyl-CoA + Enzyme N6-(dihydrolipoyl)lysine. Succinyl-CoA + Enzyme N6-(dihydrolipoyl)lysine <=> CoA + [Dihydrolipoyllysine-residue succinyltransferase] S-succinyldihydrolipoyllysine (R02570, EC 2.3.1.61). Catalysed by multifunctional 2-oxoglutarate metabolism enzyme: N8J89_05200.
6. Enzyme N6-(dihydrolipoyl)lysine <=> Enzyme N6-(lipoyl)lysine. Enzyme N6-(dihydrolipoyl)lysine + NAD+ <=> Enzyme N6-(lipoyl)lysine + NADH + H+ (R07618, EC 1.8.1.4). Catalysed by dihydrolipoyl dehydrogenase: lpdA (N8J89_09150), lpdA (N8J89_23020).
Alternative to steps 4-5: 2-Oxoglutarate <=> Succinyl-CoA. 2 Reduced ferredoxin + Succinyl-CoA + CO2 + 2 H+ <=> 2 Oxidized ferredoxin + 2-Oxoglutarate + CoA (R01197, EC 1.2.7.11, 1.2.7.3). Catalysed by 2-oxoglutarate/2-oxoacid ferredoxin oxidoreductase subunit alpha: N8J89_38780; 2-oxoglutarate/2-oxoacid ferredoxin oxidoreductase subunit beta: N8J89_38785.
7. Succinyl-CoA <=> Succinate. ATP + Succinate + CoA <=> ADP + Orthophosphate + Succinyl-CoA (R00405, EC 6.2.1.5). Catalysed by succinyl-CoA synthetase alpha subunit: sucD (N8J89_14760), sucD (N8J89_37815); succinyl-CoA synthetase beta subunit: sucC (N8J89_14755), sucC (N8J89_37820).
8. Succinate <=> Fumarate. Quinone + Succinate <=> Hydroquinone + Fumarate (R02164, EC 1.3.5.1). Catalysed by succinate dehydrogenase flavoprotein subunit: sdhA (N8J89_04120), N8J89_09800, N8J89_12455; succinate dehydrogenase iron-sulfur subunit: N8J89_04115, N8J89_09805, N8J89_12460; succinate dehydrogenase cytochrome b subunit: sdhC (N8J89_04130), N8J89_12450; succinate dehydrogenase membrane anchor subunit: N8J89_04125.
9. Fumarate <=> (S)-Malate. (S)-Malate <=> Fumarate + H2O (R01082, EC 4.2.1.2). Catalysed by fumarate hydratase, class I: N8J89_10515; fumarate hydratase, class II: N8J89_37060.
10. (S)-Malate <=> Oxaloacetate. (S)-Malate + NAD+ <=> Oxaloacetate + NADH + H+ (R00342, EC 1.1.1.37). Catalysed by malate dehydrogenase: mdh (N8J89_37695).

Pyruvate oxidation, pyruvate => acetyl-CoA (module M00307, complete in this genome):
1. Pyruvate + Thiamin diphosphate => 2-(alpha-Hydroxyethyl)thiamine diphosphate. Pyruvate + Thiamin diphosphate <=> 2-(alpha-Hydroxyethyl)thiamine diphosphate + CO2 (R00014, EC 1.2.4.1). Catalysed by pyruvate dehydrogenase E1 component: aceE (N8J89_08670).
2. 2-(alpha-Hydroxyethyl)thiamine diphosphate + Enzyme N6-(lipoyl)lysine <=> [Dihydrolipoyllysine-residue acetyltransferase] S-acetyldihydrolipoyllysine + Thiamin diphosphate (R03270, EC 1.2.4.1). Catalysed by pyruvate dehydrogenase E1 component: aceE.
3. [Dihydrolipoyllysine-residue acetyltransferase] S-acetyldihydrolipoyllysine <=> Acetyl-CoA + Enzyme N6-(dihydrolipoyl)lysine. Acetyl-CoA + Enzyme N6-(dihydrolipoyl)lysine <=> CoA + [Dihydrolipoyllysine-residue acetyltransferase] S-acetyldihydrolipoyllysine (R02569, EC 2.3.1.12). Catalysed by pyruvate dehydrogenase E2 component (dihydrolipoyllysine-residue acetyltransferase): sucB (N8J89_09145).
Alternative to steps 1-3: Pyruvate => Acetyl-CoA. Pyruvate + CoA + NAD+ <=> Acetyl-CoA + CO2 + NADH + H+ (R00209, EC 1.2.1.104). Catalysed by pyruvate dehydrogenase E1 component: aceE; dihydrolipoyl dehydrogenase: lpdA; pyruvate dehydrogenase E2 component (dihydrolipoyllysine-residue acetyltransferase): sucB. Alternatively: 2 Reduced ferredoxin + Acetyl-CoA + CO2 + 2 H+ <=> 2 Oxidized ferredoxin + Pyruvate + CoA (R01196, EC 1.2.7.11). Catalysed by 2-oxoglutarate/2-oxoacid ferredoxin oxidoreductase subunit alpha: N8J89_38780; 2-oxoglutarate/2-oxoacid ferredoxin oxidoreductase subunit beta: N8J89_38785.
4. Enzyme N6-(dihydrolipoyl)lysine <=> Enzyme N6-(lipoyl)lysine. Reaction R07618 (lpdA), as in step 6 of module M00009.

Further reactions:
Oxaloacetate => Phosphoenolpyruvate. GTP + Oxaloacetate <=> GDP + Phosphoenolpyruvate + CO2 (R00431, EC 4.1.1.32). Catalysed by phosphoenolpyruvate carboxykinase (GTP): N8J89_41135.
Oxaloacetate => Phosphoenolpyruvate. ITP + Oxaloacetate <=> IDP + Phosphoenolpyruvate + CO2 (R00726, EC 4.1.1.32). Catalysed by phosphoenolpyruvate carboxykinase (GTP): N8J89_41135.
Pyruvate => Oxaloacetate. ATP + Pyruvate + HCO3- <=> ADP + Orthophosphate + Oxaloacetate (R00344, EC 6.4.1.1). Catalysed by pyruvate carboxylase: N8J89_34140.

Compounds on the reference map, across all species:
Pyruvate; Acetyl-CoA; 2-Oxoglutarate; Oxaloacetate; Succinate; Thiamin diphosphate; Phosphoenolpyruvate; Succinyl-CoA; Fumarate; (S)-Malate; Citrate; Isocitrate; cis-Aconitate; 2-(alpha-Hydroxyethyl)thiamine diphosphate; Oxalosuccinate; 3-Carboxy-1-hydroxypropyl-ThPP; Enzyme N6-(lipoyl)lysine; Enzyme N6-(dihydrolipoyl)lysine; [Dihydrolipoyllysine-residue succinyltransferase] S-succinyldihydrolipoyllysine; [Dihydrolipoyllysine-residue acetyltransferase] S-acetyldihydrolipoyllysine

Modules complete in this genome:
Citrate cycle, first carbon oxidation, oxaloacetate => 2-oxoglutarate (M00010)
Citrate cycle, second carbon oxidation, 2-oxoglutarate => oxaloacetate (M00011)
Gluconeogenesis, oxaloacetate => fructose-6P (M00003)
Citrate cycle (TCA cycle, Krebs cycle) (M00009)
Pyruvate oxidation, pyruvate => acetyl-CoA (M00307)

Related pathways:
Glycolysis / Gluconeogenesis; Ascorbate and aldarate metabolism; Fatty acid biosynthesis; Fatty acid degradation; Oxidative phosphorylation; Arginine biosynthesis; Alanine, aspartate and glutamate metabolism; Valine, leucine and isoleucine degradation; Tyrosine metabolism; D-Amino acid metabolism; Glyoxylate and dicarboxylate metabolism
